GMP biosynthesis in Chryseobacterium indologenes

Class: Purine metabolism. Proteins placed by automatic annotation (unreviewed entries).

Sub-pathway: GMP from XMP (L-Gln route)
Step 1 of 1: GMP synthase (glutamine-hydrolyzing) (EC 6.3.5.2). Genes: guaA (AOB46_05635, A0A0N1KT58)
  XMP + L-glutamine + ATP + H2O = GMP + L-glutamate + AMP + diphosphate + 2 H(+) [RHEA:11680]
